Organism: Arabidopsis thaliana
Source: MapMan bin assignment (MapMan store resource 532)

Genes assigned to this bin (3):
- IREG1 (iron regulated 1)
- IREG2 (iron regulated 2)
- IREG3 (iron-regulated protein 3)

MapMan bin: Solute transport > carrier-mediated transport > MFS superfamily > iron-regulated metal cation transporter (FPN)
Identifier: 24.2.2.13
Parent bin: Solute transport > carrier-mediated transport > MFS superfamily
